Organism: Oceanisphaera avium. Proteins placed by automatic annotation (unreviewed entries).

Member: molybdopterin synthase (EC 2.8.1.12). Genes: CBP12_04600 (A0A1Y0CX94)
  2 [molybdopterin-synthase sulfur-carrier protein]-C-terminal-Gly-aminoethanethioate + cyclic pyranopterin phosphate + H2O = molybdopterin + 2 [molybdopterin-synthase sulfur-carrier protein]-C-terminal Gly-Gly + 2 H(+) [RHEA:26333]
Member: molybdopterin molybdotransferase (EC 2.10.1.1). Genes: CBP12_02265 (A0A1Y0D1I6)
  adenylyl-molybdopterin + molybdate = Mo-molybdopterin + AMP + H(+) [RHEA:35047]
Member: GTP 3',8-cyclase (EC 4.1.99.22). Genes: moaA (CBP12_04620, A0A1Y0CW12), moaA (CBP12_03835, A0A1Y0CWY3)
  GTP + AH2 + S-adenosyl-L-methionine = (8S)-3',8-cyclo-7,8-dihydroguanosine 5'-triphosphate + 5'-deoxyadenosine + L-methionine + A + H(+) [RHEA:49576]
Member: cyclic pyranopterin monophosphate synthase (EC 4.6.1.17). Genes: moaC (CBP12_04610, A0A1Y0CW99)
  (8S)-3',8-cyclo-7,8-dihydroguanosine 5'-triphosphate = cyclic pyranopterin phosphate + diphosphate [RHEA:49580]
Other members. Genes: CBP12_04615 (A0A1Y0CVZ3), moaD (CBP12_04605, A0A1Y0CWC5)

Pathway: molybdopterin biosynthesis (cofactor biosynthesis) in Oceanisphaera avium.
